Organism: Ananas comosus
Source: MapMan bin assignment (PLAZA 5.0)

Oxygen-dependent (2):
Aco023416, LOC109720786

Oxygen-independent (2):
- Aco003532
- Aco030133

MapMan bin: Coenzyme metabolism > tetrapyrrol biosynthesis > protoporphyrin IX formation > coproporphyrinogen III oxidase activities
Identifier: 7.12.4.2
Parent bin: Coenzyme metabolism > tetrapyrrol biosynthesis > protoporphyrin IX formation
Child terms with annotated genes: Coenzyme metabolism > tetrapyrrol biosynthesis > protoporphyrin IX formation > coproporphyrinogen III oxidase activities > oxygen-dependent coproporphyrinogen III oxidase (HemF) (2); Coenzyme metabolism > tetrapyrrol biosynthesis > protoporphyrin IX formation > coproporphyrinogen III oxidase activities > oxygen-independent coproporphyrinogen III oxidase (HemN) (2)
